Glycerophospholipid metabolism in Shewanella insulae

Class: Membrane lipid metabolism. Proteins placed by automatic annotation (unreviewed entries).

Member: glycerol-3-phosphate dehydrogenase [NAD(P)(+)] (EC 1.1.1.94); glycerol-3-phosphate dehydrogenase (NAD(+)) (EC 1.1.1.8). Genes: gpsA (GNT65_16790, A0A6L7I182)
  sn-glycerol 3-phosphate + NAD(+) = dihydroxyacetone phosphate + NADH + H(+) [RHEA:11092]
  sn-glycerol 3-phosphate + NADP(+) = dihydroxyacetone phosphate + NADPH + H(+) [RHEA:11096]
